One subsystem of AGORA2 Providencia sneebia DSM 19967, a genome-scale metabolic model of Providencia sneebia DSM 19967, version 2.01: 17 reactions and 11 genes.
Reactions are grouped by the subsystem they have in other AGORA2 strains.

1. L-aspartate oxidase, EC 1.4.3.16
   L-aspartate + H2O + O2 → Hydrogen peroxide + Ammonium + Oxaloacetate  (cytoplasm)
   Genes: OO7_RS12325

2. L-aspartate oxidase, EC 1.4.3.16
   L-aspartate + Fumarate → H+ + Iminoaspartate + Succinate  (cytoplasm)

3. L-aspartate oxidase, EC 1.4.3.16
   L-aspartate + O2 → Hydrogen peroxide + H+ + Iminoaspartate  (cytoplasm)
   Genes: OO7_RS12325

4. NAD Kinase, EC 2.7.1.23
   ATP + NAD+ → ADP + H+ + NADP+  (cytoplasm)
   Genes: OO7_RS12375

5. NAD kinase (dTTP), EC 2.7.1.23
   dTTP + NAD+ → dTDP + H+ + NADP+  (cytoplasm)
   Genes: OO7_RS12375

6. nicotinamide-nucleotide adenylyltransferase, EC 2.7.7.1, 2.7.7.18
   ATP + H+ + NMN → NAD+ + Diphosphate  (cytoplasm)
   Genes: OO7_RS15210

7. NMN phosphatase, EC 3.1.3.2
   ADP + H+ + NMN → ATP + N-Ribosylnicotinamide  (cytoplasm)
   Genes: OO7_RS15210

8. Purine-Nucleoside Phosphorylase, EC 2.4.2.-, 2.4.2.1
   phosphate + N-Ribosylnicotinamide ⇌ H+ + Nicotinamide + alpha-D-Ribose 1-phosphate  (cytoplasm)
   Genes: OO7_RS15265

9. nicotinamidase, EC 3.5.1.19
   H2O + Nicotinamide → Nicotinate + Ammonium  (cytoplasm)
   Genes: OO7_RS09830

10. NAPRTase, EC 2.4.2.11
   H+ + Nicotinate + 5-Phospho-alpha-D-ribose 1-diphosphate → Nicotinate D-ribonucleotide + Diphosphate  (cytoplasm)
   Genes: OO7_RS06925

11. Nicotinate-Nucleotide Adenylyltransferase, EC 2.7.7.1, 2.7.7.18
   ATP + H+ + Nicotinate D-ribonucleotide → Deamino-NAD+ + Diphosphate  (cytoplasm)
   Genes: OO7_RS05780

12. NAD synthase (nh3), EC 6.3.1.5, 6.3.5.1
   ATP + Deamino-NAD+ + Ammonium → AMP + H+ + NAD+ + Diphosphate  (cytoplasm)
   Genes: OO7_RS12050

13. NAD Synthase (Glutamine-Hydrolysing), EC 6.3.5.1
   ATP + Deamino-NAD+ + L-glutamine + H2O → AMP + L-glutamate + H+ + NAD+ + Diphosphate  (cytoplasm)
   Genes: OO7_RS12050

14. Nicotinate-nucleotide dimethylbenzimidazole phosphoribosyltransferase, EC 2.4.2.21
   5,6-Dimethylbenzimidazole + Nicotinate D-ribonucleotide → N1-(5-Phospho-alpha-D-ribosyl)-5,6-dimethylbenzimidazole + H+ + Nicotinate  (cytoplasm)

15. nucleotide phosphatase, EC 2.4.2.1
   H+ + Nicotinate + alpha-D-Ribose 1-phosphate ⇌ Nicotinate D-ribonucleoside + phosphate  (cytoplasm)
   Genes: OO7_RS15265

16. Nicotinate-Nucleotide Diphosphorylase (Carboxylating), EC 2.4.2.19
   2 H+ + 5-Phospho-alpha-D-ribose 1-diphosphate + quinolinate(2-) → CO2 + Nicotinate D-ribonucleotide + Diphosphate  (cytoplasm)
   Genes: OO7_RS12950

17. NAD(P) transhydrogenase (B-specific), EC 1.6.1.1
   NAD+ + NADPH ⇌ NADH + NADP+  (cytoplasm)
   Genes: OO7_RS09055 or OO7_RS09060

Genes: OO7_RS12325, OO7_RS12375, OO7_RS12050, OO7_RS06925, OO7_RS15210, OO7_RS09830, OO7_RS05780, OO7_RS12950, OO7_RS15265, OO7_RS09055, OO7_RS09060

Subsystem: NAD metabolism